Organism: Agarivorans albus MKT 106. Proteins placed by automatic annotation (unreviewed entries).

Sub-pathway: glycolate from 2-phosphoglycolate
Step 1 of 1: phosphoglycolate phosphatase (EC 3.1.3.18). Genes: AALB_4091 (R9PUE1)
  2-phosphoglycolate + H2O = glycolate + phosphate [RHEA:14369]

Pathway: glycolate biosynthesis (organic acid metabolism) in Agarivorans albus MKT 106.
